# Glyoxylate and dicarboxylate metabolism - Streptomyces anulatus
KEGG pathway sanl00630
Organism: Streptomyces anulatus (Prokaryotes > Bacteria > Actinomycetota > Streptomyces)
The steps and any description are KEGG's general ones. This genome's genes are matched to them by orthology.
Only part of this genome's gene assignments is listed here.
Class: Metabolism > Carbohydrate metabolism

Glyoxylate cycle (module M00012, partly present):
1) Acetyl-CoA + Oxaloacetate <=> Citrate. Citrate + CoA <=> Acetyl-CoA + H2O + Oxaloacetate (R00351, EC 2.3.3.1). Catalysed by citrate synthase: KZO11_11495, KZO11_21435, KZO11_28645, KZO11_28650.
2) Citrate <=> cis-Aconitate. Citrate <=> cis-Aconitate + H2O (R01325, EC 4.2.1.3). Catalysed by aconitate hydratase A / 2-methylisocitrate dehydratase: acnA (KZO11_29790).
3) cis-Aconitate <=> Isocitrate. Isocitrate <=> cis-Aconitate + H2O (R01900, EC 4.2.1.3). Catalysed by aconitate hydratase A / 2-methylisocitrate dehydratase: acnA.
4) Isocitrate => Glyoxylate. Reaction R00479.
5) Acetyl-CoA + Glyoxylate <=> (S)-Malate. (S)-Malate + CoA <=> Acetyl-CoA + H2O + Glyoxylate (R00472, EC 2.3.3.9). Catalysed by malate synthase: aceB (KZO11_30880).
6) (S)-Malate <=> Oxaloacetate. (S)-Malate + NAD+ <=> Oxaloacetate + NADH + H+ (R00342, EC 1.1.1.37). Catalysed by malate dehydrogenase: KZO11_23290.

Propanoyl-CoA metabolism, propanoyl-CoA => succinyl-CoA (module M00741, partly present):
1) Propanoyl-CoA => (S)-Methylmalonyl-CoA. ATP + Propanoyl-CoA + HCO3- <=> ADP + Orthophosphate + (S)-Methylmalonyl-CoA (R01859, EC 6.4.1.3). Catalysed by acetyl-CoA/propionyl-CoA/long-chain acyl-CoA carboxylase, biotin carboxylase, biotin carboxyl carrier protein: KZO11_23740; propionyl-CoA/long-chain acyl-CoA carboxylase carboxyl transferase subunit: KZO11_23760.
2) (S)-Methylmalonyl-CoA => (R)-Methylmalonyl-CoA. (R)-Methylmalonyl-CoA <=> (S)-Methylmalonyl-CoA (R02765, EC 5.1.99.1). Catalysed by methylmalonyl-CoA/ethylmalonyl-CoA epimerase: mce (KZO11_26330).
3) (R)-Methylmalonyl-CoA <=> Succinyl-CoA (R00833, EC 5.4.99.2). Catalysed by methylmalonyl-CoA mutase: KZO11_00990, scpA (KZO11_00995).

Further reactions:
  Acetyl-CoA => Acetoacetyl-CoA. 2 Acetyl-CoA <=> CoA + Acetoacetyl-CoA (R00238, EC 2.3.1.16, 2.3.1.9). Catalysed by acetyl-CoA C-acetyltransferase: KZO11_00585, KZO11_07605, KZO11_09295, KZO11_13655, KZO11_14855, KZO11_26335, KZO11_30435, KZO11_32715.
  (2S)-Ethylmalonyl-CoA <=> (2R)-Ethylmalonyl-CoA (R09979, EC 5.1.99.1). Catalysed by methylmalonyl-CoA/ethylmalonyl-CoA epimerase: mce.
  (2R)-Ethylmalonyl-CoA <=> (2S)-Methylsuccinyl-CoA (R09292, EC 5.4.99.63). Catalysed by ethylmalonyl-CoA mutase: KZO11_31640.
  2-Phosphoglycolate => Glycolate. 2-Phosphoglycolate + H2O <=> Glycolate + Orthophosphate (R01334, EC 3.1.3.18). Catalysed by phosphoglycolate phosphatase: KZO11_20820.
  Glycolate + Oxygen <=> Glyoxylate + Hydrogen peroxide (R00475, EC 1.1.3.15). Catalysed by glycolate dehydrogenase FAD-linked subunit: KZO11_12755.
  Hydrogen peroxide => Oxygen. 2 Hydrogen peroxide <=> Oxygen + 2 H2O (R00009, EC 1.11.1.6). Catalysed by catalase: KZO11_25355, KZO11_27220, KZO11_30750.
  Glycine => L-Serine. 5,10-Methylenetetrahydrofolate + Glycine + H2O <=> Tetrahydrofolate + L-Serine (R00945, EC 2.1.2.1). Catalysed by glycine hydroxymethyltransferase: KZO11_26165, KZO11_26760.
  Glycine => Ammonia. Glycine + Tetrahydrofolate + NAD+ <=> 5,10-Methylenetetrahydrofolate + Ammonia + CO2 + NADH + H+ (R01221, EC 1.4.1.27). Catalysed by glycine cleavage system P protein (glycine dehydrogenase): gcvP (KZO11_04295); dihydrolipoyl dehydrogenase: lpdA (KZO11_08435); glycine cleavage system T protein (aminomethyltransferase): gcvT (KZO11_26770); glycine cleavage system H protein: gcvH (KZO11_26765).
  L-Glutamate => L-threo-3-Methylaspartate. L-threo-3-Methylaspartate <=> L-Glutamate (R00262, EC 5.4.99.1). Catalysed by methylaspartate mutase sigma subunit: KZO11_19460; methylaspartate mutase epsilon subunit: KZO11_19465.
  Glyoxylate => 2-Hydroxy-3-oxopropanoate. 2 Glyoxylate <=> 2-Hydroxy-3-oxopropanoate + CO2 (R00013, EC 4.1.1.47). Catalysed by tartronate-semialdehyde synthase: gcl (KZO11_30720).
  2-Oxoglutarate + Glyoxylate => 2-Hydroxy-3-oxoadipate. 2-Hydroxy-3-oxoadipate + CO2 <=> 2-Oxoglutarate + Glyoxylate (R00474, EC 2.2.1.5). Catalysed by multifunctional 2-oxoglutarate metabolism enzyme: KZO11_25830.
  Glycolate => Glyoxylate. Glycolate + Acceptor <=> Glyoxylate + Reduced acceptor (R00476, EC 1.1.99.14). Catalysed by glycolate dehydrogenase FAD-linked subunit: KZO11_12755.
  L-Glutamate => L-Glutamine. ATP + L-Glutamate + Ammonia <=> ADP + Orthophosphate + L-Glutamine (R00253, EC 6.3.1.2). Catalysed by glutamine synthetase: KZO11_02600, glnA (KZO11_08510), KZO11_08575, glnA (KZO11_08775).
  Hydroxypyruvate <=> 2-Hydroxy-3-oxopropanoate (R01394, EC 5.3.1.22). Catalysed by hydroxypyruvate isomerase: KZO11_30760.
  D-Glycerate <=> 2-Hydroxy-3-oxopropanoate. D-Glycerate + NAD+ <=> 2-Hydroxy-3-oxopropanoate + NADH + H+ (R01745, EC 1.1.1.60). Catalysed by 2-hydroxy-3-oxopropionate reductase: KZO11_30755.
  D-Glycerate <=> 2-Hydroxy-3-oxopropanoate. D-Glycerate + NADP+ <=> 2-Hydroxy-3-oxopropanoate + NADPH + H+ (R01747, EC 1.1.1.60). Catalysed by 2-hydroxy-3-oxopropionate reductase: KZO11_30755.
  D-Glycerate => 2-Phospho-D-glycerate. D-Glycerate + ATP <=> 2-Phospho-D-glycerate + ADP (R08572, EC 2.7.1.165). Catalysed by glycerate 2-kinase: KZO11_09560, KZO11_31555, KZO11_35115.
  Acetate => Acetyl-CoA. ATP + Acetate + CoA <=> AMP + Diphosphate + Acetyl-CoA (R00235, EC 6.2.1.1). Catalysed by acetyl-CoA synthetase: acs (KZO11_20330), KZO11_30695.
  4-Hydroxy-2-oxoglutarate <=> Pyruvate + Glyoxylate (R00470, EC 4.1.3.42). Catalysed by 2-dehydro-3-deoxyphosphogluconate aldolase / (4S)-4-hydroxy-2-oxoglutarate aldolase: eda (KZO11_09045).
  N-Formylderivatives => Formate. 10-Formyltetrahydrofolate + H2O <=> Formate + Tetrahydrofolate (R00944, EC 3.5.1.10). Catalysed by formyltetrahydrofolate deformylase: purU (KZO11_21535).

Modules complete in this genome:
  Glycine cleavage system (M00621)
